Isopentenyl diphosphate biosynthesis via mevalonate pathway in Methanococcoides methylutens

Class: Isoprenoid biosynthesis. Proteins placed by automatic annotation (unreviewed entries).

Sub-pathway: isopentenyl diphosphate from (R)-mevalonate
Step 1 of 3: mevalonate kinase (EC 2.7.1.36). Genes: mvk (LI82_01615, A0A099T3N7)
  (R)-mevalonate + ATP = (R)-5-phosphomevalonate + ADP + H(+) [RHEA:17065]
